Organism: Marchantia polymorpha
Source: MapMan bin assignment (PLAZA 5.0)

Genes assigned to this bin (2):
- Mapoly0026s0139
- Mapoly0027s0099

MapMan bin: Lipid metabolism > lipid droplet-associated activities > peroxygenase (CALEOSIN/CLO/PXG)
Identifier: 5.9.3
Parent bin: Lipid metabolism > lipid droplet-associated activities
